One subsystem of cokagem C.okamuranus carotenoid curated, a genome-scale metabolic model of Cladosiphon okamuranus: 4 reactions and 16 genes.

1. 3-oxoacyl-[acyl-carrier-protein] synthase
   H+ + a (3Z)-dec-3-enoyl-[acp] + a malonyl-[acp] -> a (5Z)-3-oxo-dodec-5-enoyl-[acp] + CO2 + a holo-[acyl-carrier protein]  (cytosol)
   Genes: (g9384.t1) or (g4145.t1) or (g11727.t1) or (g11727.t2) or (g16194.t1) or (g9383.t1) or (g5720.t1)

2. 3-oxo-cis-Δ5-dodecenoyl-[acp] reductase
   a (5Z)-3-oxo-dodec-5-enoyl-[acp] + NADPH + H+ -> NADP+ + a (3R,5Z)-3-hydroxy-dodec-5-enoyl-[acp]  (cytosol)
   Genes: (g6533.t1) or (g6474.t1) or (g6672.t1) or (g7801.t1) or (g12855.t1) or (g10418.t1)

3. 3-hydroxy cis Δ5-dodecenoyl-[acp] dehydratase
   a (3R,5Z)-3-hydroxy-dodec-5-enoyl-[acp] -> a (3E,5Z)-dodeca-3,5-dienoyl-[acp] + H2O  (cytosol)
   Genes: g7189.t1

4. cis-Δ5-dodecenoyl-[acp]:NAD+ oxidoreductase
   a (3E,5Z)-dodeca-3,5-dienoyl-[acp] + H+ + NADH -> NAD+ + a (5Z)-dodec-5-enoyl-[acp]  (cytosol)
   Genes: (g9793.t1) or (g6627.t1)

Subsystem: (5Z)-dodecenoate biosynthesis II